Glycolysis / Gluconeogenesis - Leptospira biflexa serovar Patoc Patoc 1 (Paris)
KEGG pathway lbi00010
Organism: Leptospira biflexa serovar Patoc Patoc 1 (Paris) (Prokaryotes > Bacteria > Spirochaetota > Leptospira)
Genes are placed on KEGG's reference pathway by orthology. The organism may not use every step.
Class: Metabolism > Carbohydrate metabolism

Glycolysis is the process of converting glucose into pyruvate and generating small amounts of ATP (energy) and NADH (reducing power). It is a central pathway that produces important precursor metabolites: six-carbon compounds of glucose-6P and fructose-6P and three-carbon compounds of glycerone-P, glyceraldehyde-3P, glycerate-3P, phosphoenolpyruvate, and pyruvate. Acetyl-CoA, another important precursor metabolite, is produced by oxidative decarboxylation of pyruvate. When the enzyme genes of this pathway are examined in completely sequenced genomes, the reaction steps of three-carbon compounds from glycerone-P to pyruvate form a conserved core module, which is found in almost all organisms and which sometimes contains operon structures in bacterial genomes. Gluconeogenesis is a synthesis pathway of glucose from noncarbohydrate precursors. It is essentially a reversal of glycolysis with minor variations of alternative paths.

Glycolysis (Embden-Meyerhof pathway), glucose => pyruvate (module M00001, complete in this genome):
Step 1: alpha-D-Glucose => alpha-D-Glucose 6-phosphate. ATP + alpha-D-Glucose <=> ADP + alpha-D-Glucose 6-phosphate (R01786, EC 2.7.1.2). Catalysed by glucokinase: gclK (LEPBI_I1496).
Step 2: alpha-D-Glucose 6-phosphate <=> D-Fructose 6-phosphate (R13199, EC 5.3.1.9). Catalysed by glucose-6-phosphate isomerase: pgi (LEPBI_I0074).
Step 3: D-Fructose 6-phosphate => D-Fructose 1,6-bisphosphate. ATP + D-Fructose 6-phosphate <=> ADP + D-Fructose 1,6-bisphosphate (R00756, EC 2.7.1.11). Catalysed by 6-phosphofructokinase 1: LEPBI_II0179.
Step 4: D-Fructose 1,6-bisphosphate <=> Glycerone phosphate + D-Glyceraldehyde 3-phosphate (R01068, EC 4.1.2.13). Catalysed by fructose-bisphosphate aldolase, class I: fbaB (LEPBI_I1424).
Step 5: Glycerone phosphate <=> D-Glyceraldehyde 3-phosphate. D-Glyceraldehyde 3-phosphate <=> Glycerone phosphate (R01015, EC 5.3.1.1). Catalysed by triosephosphate isomerase (TIM): tpiA (LEPBI_I2082).
Step 6: D-Glyceraldehyde 3-phosphate <=> 3-Phospho-D-glyceroyl phosphate. D-Glyceraldehyde 3-phosphate + Orthophosphate + NAD+ <=> 3-Phospho-D-glyceroyl phosphate + NADH + H+ (R01061, EC 1.2.1.12). Catalysed by glyceraldehyde 3-phosphate dehydrogenase (phosphorylating): gap (LEPBI_I2080).
Step 7: 3-Phospho-D-glyceroyl phosphate <=> 3-Phospho-D-glycerate. ATP + 3-Phospho-D-glycerate <=> ADP + 3-Phospho-D-glyceroyl phosphate (R01512, EC 2.7.2.3). Catalysed by phosphoglycerate kinase: pgk (LEPBI_I2081).
Step 8: 3-Phospho-D-glycerate <=> 2-Phospho-D-glycerate. 2-Phospho-D-glycerate <=> 3-Phospho-D-glycerate (R01518, EC 5.4.2.12). Catalysed by 2,3-bisphosphoglycerate-independent phosphoglycerate mutase: gpmI (LEPBI_I0498).
Step 9: 2-Phospho-D-glycerate <=> Phosphoenolpyruvate. 2-Phospho-D-glycerate <=> Phosphoenolpyruvate + H2O (R00658, EC 4.2.1.11). Catalysed by enolase 1/2/3: eno (LEPBI_I1704).
Step 10: Phosphoenolpyruvate => Pyruvate. ATP + Pyruvate <=> ADP + Phosphoenolpyruvate (R00200, EC 2.7.1.40). Catalysed by pyruvate kinase: pykF (LEPBI_I0764), pykF (LEPBI_II0273).

Gluconeogenesis, oxaloacetate => fructose-6P (module M00003, complete in this genome):
Step 1: Oxaloacetate => Phosphoenolpyruvate. ATP + Oxaloacetate <=> ADP + Phosphoenolpyruvate + CO2 (R00341, EC 4.1.1.49). Catalysed by phosphoenolpyruvate carboxykinase (ATP): pck (LEPBI_I2989).
Step 2: Phosphoenolpyruvate <=> 2-Phospho-D-glycerate. Reaction R00658 (eno), as in step 9 of module M00001.
Step 3: 2-Phospho-D-glycerate <=> 3-Phospho-D-glycerate. Reaction R01518 (gpmI), as in step 8 of module M00001.
Step 4: 3-Phospho-D-glycerate <=> 3-Phospho-D-glyceroyl phosphate. Reaction R01512 (pgk), as in step 7 of module M00001.
Step 5: 3-Phospho-D-glyceroyl phosphate <=> D-Glyceraldehyde 3-phosphate. Reaction R01061 (gap), as in step 6 of module M00001.
Step 6: D-Glyceraldehyde 3-phosphate <=> Glycerone phosphate. Reaction R01015 (tpiA), as in step 5 of module M00001.
Step 7: Glycerone phosphate + D-Glyceraldehyde 3-phosphate <=> D-Fructose 1,6-bisphosphate. Reaction R01068 (fbaB), as in step 4 of module M00001.
Step 8: D-Fructose 1,6-bisphosphate => D-Fructose 6-phosphate. D-Fructose 1,6-bisphosphate + H2O <=> D-Fructose 6-phosphate + Orthophosphate (R00762, EC 3.1.3.11). Catalysed by fructose-1,6-bisphosphatase I: fbp (LEPBI_I1562).

Pyruvate oxidation, pyruvate => acetyl-CoA (module M00307, complete in this genome):
Step 1: Pyruvate + Thiamin diphosphate => 2-(alpha-Hydroxyethyl)thiamine diphosphate. Pyruvate + Thiamin diphosphate <=> 2-(alpha-Hydroxyethyl)thiamine diphosphate + CO2 (R00014, EC 1.2.4.1). Catalysed by pyruvate dehydrogenase E1 component subunit alpha: acoA (LEPBI_I1559); pyruvate dehydrogenase E1 component subunit beta: acoB (LEPBI_I1558).
Step 2: 2-(alpha-Hydroxyethyl)thiamine diphosphate + Enzyme N6-(lipoyl)lysine <=> [Dihydrolipoyllysine-residue acetyltransferase] S-acetyldihydrolipoyllysine + Thiamin diphosphate (R03270, EC 1.2.4.1). Catalysed by pyruvate dehydrogenase E1 component subunit alpha: acoA; pyruvate dehydrogenase E1 component subunit beta: acoB.
Step 3: [Dihydrolipoyllysine-residue acetyltransferase] S-acetyldihydrolipoyllysine <=> Acetyl-CoA + Enzyme N6-(dihydrolipoyl)lysine. Acetyl-CoA + Enzyme N6-(dihydrolipoyl)lysine <=> CoA + [Dihydrolipoyllysine-residue acetyltransferase] S-acetyldihydrolipoyllysine (R02569, EC 2.3.1.12). Catalysed by pyruvate dehydrogenase E2 component (dihydrolipoyllysine-residue acetyltransferase): acoC (LEPBI_I1557).
  Alternative to steps 1-3: Pyruvate => Acetyl-CoA. Pyruvate + CoA + NAD+ <=> Acetyl-CoA + CO2 + NADH + H+ (R00209, EC 1.2.1.104). Catalysed by pyruvate dehydrogenase E1 component subunit alpha: acoA; pyruvate dehydrogenase E1 component subunit beta: acoB; dihydrolipoyl dehydrogenase: lpdA1 (LEPBI_I1057), lpdA3 (LEPBI_I2919); pyruvate dehydrogenase E2 component (dihydrolipoyllysine-residue acetyltransferase): acoC.
Step 4: Enzyme N6-(dihydrolipoyl)lysine <=> Enzyme N6-(lipoyl)lysine. Enzyme N6-(dihydrolipoyl)lysine + NAD+ <=> Enzyme N6-(lipoyl)lysine + NADH + H+ (R07618, EC 1.8.1.4). Catalysed by dihydrolipoyl dehydrogenase: lpdA1, lpdA3.

Further reactions:
  alpha-D-Glucose <=> beta-D-Glucose (R01602, EC 5.1.3.3). Catalysed by aldose 1-epimerase: LEPBI_Ia1014.
  beta-D-Glucose => beta-D-Glucose 6-phosphate. ATP + beta-D-Glucose <=> ADP + beta-D-Glucose 6-phosphate (R01600, EC 2.7.1.2). Catalysed by glucokinase: gclK.
  alpha-D-Glucose 6-phosphate <=> beta-D-Glucose 6-phosphate (R02739, EC 5.3.1.9). Catalysed by glucose-6-phosphate isomerase: pgi.
  alpha-D-Glucose 6-phosphate <=> beta-D-Fructose 6-phosphate (R02740, EC 5.3.1.9). Catalysed by glucose-6-phosphate isomerase: pgi.
  D-Glyceraldehyde 3-phosphate => 3-Phospho-D-glycerate. D-Glyceraldehyde 3-phosphate + NADP+ + H2O <=> 3-Phospho-D-glycerate + NADPH + H+ (R01058, EC 1.2.1.9). Catalysed by glyceraldehyde-3-phosphate dehydrogenase (NADP+): LEPBI_I0784.
  Acetate => Acetyl-CoA. ATP + Acetate + CoA <=> AMP + Diphosphate + Acetyl-CoA (R00235, EC 6.2.1.1). Catalysed by acetyl-CoA synthetase: acsA (LEPBI_I3450).
  Acetaldehyde <=> Acetate. Acetaldehyde + NAD+ + H2O <=> Acetate + NADH + H+ (R00710, EC 1.2.1.3). Catalysed by aldehyde dehydrogenase (NAD+): LEPBI_I2943.
  Ethanol <=> Acetaldehyde. Ethanol + NAD+ <=> Acetaldehyde + NADH + H+ (R00754, EC 1.1.1.1). Catalysed by alcohol dehydrogenase, propanol-preferring: LEPBI_I3293.

Modules complete in this genome:
  Glycolysis, core module involving three-carbon compounds (M00002)
  Gluconeogenesis, oxaloacetate => fructose-6P (M00003)
  Glycolysis (Embden-Meyerhof pathway), glucose => pyruvate (M00001)
  Pyruvate oxidation, pyruvate => acetyl-CoA (M00307)
